Regulation of TP53 Degradation

Organism: Bos taurus
Source: Reactome R-BTA-6804757

Inferred computationally, by protein orthology, from the curated human pathway; names of forms and residue numbers follow that pathway's proteins.

Part of: Regulation of TP53 Expression and Degradation

PMID: 21730163, 11359766, 20438709, 10570149, 15788536, 9843217, 16845383, 11883935, 16163388, 11983168, 21730132, 19756449, 9529249, 9733514, 10673500, 17121812, 11923872, 8319905, 15563468, 9733515, 10722742, 17290220, 11715018, 19450511, 16474402, 19816404, 19838211, 11504915, 21986495, 10608892

Steps, following the curated links (steps without a link are placed after those that make their inputs):

(1) MDM2 translocates to the nucleus
Reaction: phospho-MDM2 {O-phospho-L-serine at 166, O-phospho-L-serine at 188} [cytosol] -> phospho-MDM2 {O-phospho-L-serine at 166, O-phospho-L-serine at 188} [nucleoplasm]
PMID: 11504915
Leads to: step 6, step 10, step 2, step 7

(2) MDM2 forms homo- or heterodimers
Reaction: 3 phospho-MDM2 {O-phospho-L-serine at 166, O-phospho-L-serine at 188} -> p-S166,S188-MDM2 dimer
Location: nucleoplasm
Inhibitors (-): phospho-ATM
Where:
  p-S166,S188-MDM2 dimer = complex of 2 phospho-MDM2 {O-phospho-L-serine at 166, O-phospho-L-serine at 188}
  phospho-ATM: with O-phospho-L-serine at 1981, N6-acetyl-L-lysine at 3016
PMID: 21730163, 21730132, 21986495, 10608892
Leads to: step 3
Leads on, in another pathway, to: MDM2 binds RUNX3 (in Regulation of RUNX3 expression and activity); MDM2 ubiquitinates DYRK2 (in Regulation of TP53 Activity through Phosphorylation); MDM2 ubiquitinates JMY (in Regulation of TP53 Activity through Methylation)

(3) MDM2 homodimers auto-ubiquitinate
Reaction: p-S166,S188-MDM2 dimer + 2 Ubiquitin -> PolyUb,p-S166,S188-MDM2 homodimer
Location: nucleoplasm
Catalyst: p-S166,S188-MDM2 dimer, ubiquitin protein ligase activity (EC 2.3.2.-)
Where:
  Ubiquitin = any of UBB(1-76), UBA52(1-76), RPS27A(1-76), UBC(1-76)
  PolyUb,p-S166,S188-MDM2 homodimer = complex of 2 phospho-MDM2 {O-phospho-L-serine at 166, O-phospho-L-serine at 188, ubiquitinylated lysine}
PMID: 10722742, 21986495
Leads to: step 4

(4) DAXX binds Ub-MDM2 and USP7
Reaction: PolyUb,p-S166,S188-MDM2 homodimer + DAXX + USP7 -> DAXX:(PolyUb,p-S166,S188-MDM2):USP7
Location: nucleoplasm
Where:
  DAXX:(PolyUb,p-S166,S188-MDM2):USP7 = complex of PolyUb,p-S166,S188-MDM2 homodimer, DAXX, USP7
PMID: 16845383
Leads to: step 5

(5) USP7 deubiquitinates MDM2
Reaction: H2O + DAXX:(PolyUb,p-S166,S188-MDM2):USP7 -> p-S166,S188-MDM2 dimer + DAXX + USP7 + 2 Ubiquitin
Location: nucleoplasm
Catalyst: DAXX:(PolyUb,p-S166,S188-MDM2):USP7, cysteine-type deubiquitinase activity (active unit: USP7) (EC 3.4.19.12)
PMID: 16402859, 16845383, 15053880, 16474402, 15916963, 20713061

(6) (CDK1,CDK2):CCNA phosphorylates MDM2 at T218
Reaction: ATP + phospho-MDM2 {O-phospho-L-serine at 166, O-phospho-L-serine at 188} -> phospho-MDM2 {O-phospho-L-threonine at 218, O-phospho-L-serine at 166, O-phospho-L-serine at 188} + ADP
Location: nucleoplasm
Catalyst: CCNA:p-CDK1/2, cyclin-dependent protein serine/threonine kinase activity (EC 2.7.11.22)
Where:
  CCNA:p-CDK1/2 = any of CCNA:p-T161-CDK1, CCNA:p-T160-CDK2
  CCNA:p-T161-CDK1 = any of CCNA2:p-T161-CDK1, CCNA1:p-T161-CDK1
  CCNA2:p-T161-CDK1 = complex of CCNA2, p-T161-CDK1
  p-T161-CDK1: with O-phospho-L-threonine at 161
  CCNA1:p-T161-CDK1 = complex of CCNA1, p-T161-CDK1
  CCNA:p-T160-CDK2 = complex of CCNA, p-T160-CDK2
  CCNA = any of CCNA1, CCNA2
  p-T160-CDK2: with O-phospho-L-threonine at 160
PMID: 11359766
Leads to: step 7

(7) CCNG1 recruits PP2A-PPP2R5C to MDM2
Reaction: CCNG1 + PP2A-PPP2R5C + phospho-MDM2 {O-phospho-L-threonine at 218, O-phospho-L-serine at 166, O-phospho-L-serine at 188} -> PPP2A-PPPR5C:CCNG1:(p-T218-MDM2, p-S166-MDM2)
Location: nucleoplasm
Where:
  PP2A-PPP2R5C = complex of PP2A-catalytic subunit C, PP2A-subunit A, PPP2R5C
  PP2A-catalytic subunit C = any of PPP2CA, PPP2CB
  PP2A-subunit A = any of PPP2R1A, PPP2R1B
  PPP2A-PPPR5C:CCNG1:(p-T218-MDM2, p-S166-MDM2) = complex of CCNG1, PP2A-PPP2R5C, phospho-MDM2 {O-phospho-L-threonine at 218, O-phospho-L-serine at 166, O-phospho-L-serine at 188}
PMID: 8887688, 11983168
Leads to: step 8

(8) PP2A-PP2R5C dephosphorylates MDM2
Reaction: H2O + PPP2A-PPPR5C:CCNG1:(p-T218-MDM2, p-S166-MDM2) -> CCNG1 + PP2A-PPP2R5C + MDM2 + Pi
Location: nucleoplasm
Catalyst: PPP2A-PPPR5C:CCNG1:(p-T218-MDM2, p-S166-MDM2), protein serine/threonine phosphatase activity (active unit: PP2A-PPP2R5C) (EC 3.1.3.16)
PMID: 11983168

(9) MDM2 translocates to the cytosol
Reaction: MDM2 [nucleoplasm] -> MDM2 [cytosol]
PMID: 11504915

(10) ATM phosphorylates MDM2
Reaction: 4 ATP + phospho-MDM2 {O-phospho-L-serine at 166, O-phospho-L-serine at 188} -> phospho-MDM2 {O-phospho-L-serine at 166, O-phospho-L-serine at 188, O-phospho-L-serine at 386, O-phospho-L-serine at 395, O-phospho-L-serine at 407, O-phospho-L-threonine at 419} + 4 ADP
Location: nucleoplasm
Catalyst: phospho-ATM, protein serine/threonine kinase activity (EC 2.7.11.-)
PMID: 19816404, 21986495
Follows, from another pathway: MRN activates ATM (in DNA Damage/Telomere Stress Induced Senescence)

(11) Ubiquitinated TP53 translocates to the cytosol
Reaction: PolyUb-TP53 Tetramer [nucleoplasm] -> PolyUb-TP53 Tetramer [cytosol]
Where:
  PolyUb-TP53 Tetramer = complex of 4 PolyUb-TP53
  PolyUb-TP53: with ubiquitinylated lysine
PMID: 10980696, 10980695

(12) USP7 deubiquitinates TP53 and counteracts MDM2
Reaction: H2O + PolyUb-TP53 Tetramer -> 4 Ubiquitin + TP53 Tetramer
Location: nucleoplasm
Catalyst: USP7, cysteine-type deubiquitinase activity (EC 3.4.19.12)
Where:
  TP53 Tetramer = complex of 4 TP53
PMID: 16402859, 15053880, 16474402, 11923872

(13) RNF34 or RFFL ubiquitinates phosphorylated TP53
Reaction: p-S15,S20-TP53 Tetramer + Ubiquitin -> PolyUb,p-S15,S20-TP53 Tetramer
Location: nucleoplasm
Catalyst: RNF34,RFFL, ubiquitin protein ligase activity (EC 2.3.2.-)
Where:
  p-S15,S20-TP53 Tetramer = complex of 4 p-S15,S20-TP53
  p-S15,S20-TP53: with O-phospho-L-serine at 20, O-phospho-L-serine at 15
  PolyUb,p-S15,S20-TP53 Tetramer = complex of 4 phospho-PolyUb,p-S15,S20-TP53
  phospho-PolyUb,p-S15,S20-TP53: with O-phospho-L-serine at 20, O-phospho-L-serine at 15, ubiquitinylated lysine
  RNF34,RFFL = any of RFFL, RNF34
PMID: 17121812
Follows, from another pathway: CHEK2 phosphorylates TP53 (in Regulation of TP53 Activity through Phosphorylation); PLK3 phosphorylates TP53 (in Regulation of TP53 Activity through Phosphorylation)

Members (21): ATM, CCNA1, CCNA2, CCNG1, CDK1, CDK2, DAXX, MDM2, PPP2CA, PPP2CB, PPP2R1A, PPP2R1B, PPP2R5C, RFFL, RNF34, RPS27A, TP53, UBA52, UBB, UBC, USP7